EMBL GEMs Spirochaeta africana DSM 8902: Sterol Biosynthesis
Organism: Spirochaeta africana DSM 8902
3 reactions and 2 genes.
The model file names no subsystems; reactions are grouped by the subsystem or pathway that their identifiers have in BiGG, VMH, KEGG or MetaCyc, so a group may be only a fragment of its pathway.

reaction | equation | compartment | EC | gene rule | PMID
Mevalonate kinase  atp | ATP + R Mevalonate → ADP + H+ + R 5 Phosphomevalonate | cytosol | 2.7.1.36 | WP_014454475.1 | -
Phosphomevalonate kinase | ATP + R 5 Phosphomevalonate → ADP + R 5 Diphosphomevalonate | cytosol | 2.7.4.2 | - | -
Diphosphomevalonate decarboxylase | ATP + R 5 Diphosphomevalonate → ADP + CO2 + Isopentenyl diphosphate + Phosphate | cytosol | 4.1.1.33 | WP_014454477.1 | -

Genes: WP_014454477.1, WP_014454475.1